One subsystem of EMBL GEMs Anaerobacillus arseniciselenatis DSM 15340, a genome-scale metabolic model of Anaerobacillus arseniciselenatis DSM 15340: 3 reactions.
The model file names no subsystems; reactions are grouped by the subsystem or pathway that their identifiers have in BiGG, VMH, KEGG or MetaCyc, so a group may be only a fragment of its pathway.

1. Chorismate transport inout via proton symport
   H+ [extracellular space] + Chorismate [extracellular space] <-> Chorismate [cytosol] + H+ [cytosol]

2. 2-dehydro-3-deoxy-D-gluconate transport via proton symport, reversible
   2-Dehydro-3-deoxy-D-gluconate [extracellular space] + H+ [extracellular space] <-> 2-Dehydro-3-deoxy-D-gluconate [cytosol] + H+ [cytosol]

3. D sorbitol transport in via proton symport
   H+ [extracellular space] + D-Sorbitol [extracellular space] -> H+ [cytosol] + D-Sorbitol [cytosol]

Subsystem: Secondary transporters